Propanoate metabolism - Rossellomorea sp. y25
KEGG pathway ross00640
Organism: Rossellomorea sp. y25 (Prokaryotes > Bacteria > Bacilli > Rossellomorea)
Genes are placed on KEGG's reference pathway by orthology. The organism may not use every step.
Class: Metabolism > Carbohydrate metabolism

[Propanoyl-CoA metabolism, propanoyl-CoA => succinyl-CoA (module M00741, partly present)]
1. Propanoyl-CoA => (S)-Methylmalonyl-CoA. ATP + Propanoyl-CoA + HCO3- <=> ADP + Orthophosphate + (S)-Methylmalonyl-CoA (R01859, EC 6.4.1.3). Catalysed by propionyl-CoA carboxylase beta subunit: V2W31_14715.
2. (S)-Methylmalonyl-CoA <=> (R)-Methylmalonyl-CoA. (R)-Methylmalonyl-CoA <=> (S)-Methylmalonyl-CoA (R02765, EC 5.1.99.1). Catalysed by methylmalonyl-CoA/ethylmalonyl-CoA epimerase: mce (V2W31_05260), mce (V2W31_14720).
3. (R)-Methylmalonyl-CoA <=> Succinyl-CoA (R00833, EC 5.4.99.2). Catalysed by methylmalonyl-CoA mutase: scpA (V2W31_14765), V2W31_14770.

[Further reactions]
  Propanoyl-CoA <=> Propenoyl-CoA. Electron-transferring flavoprotein + Propanoyl-CoA <=> Reduced electron-transferring flavoprotein + Propenoyl-CoA (R04432, EC 1.3.8.1). Catalysed by butyryl-CoA dehydrogenase: V2W31_22235.
  Propenoyl-CoA <=> 3-Hydroxypropionyl-CoA. 3-Hydroxypropionyl-CoA <=> Propenoyl-CoA + H2O (R03045, EC 4.2.1.17). Catalysed by enoyl-CoA hydratase: V2W31_02300.
  3-Oxopropanoate => Acetyl-CoA. 3-Oxopropanoate + CoA + NAD+ <=> Acetyl-CoA + CO2 + NADH + H+ (R00705, EC 1.2.1.18, 1.2.1.27). Catalysed by malonate-semialdehyde dehydrogenase (acetylating) / methylmalonate-semialdehyde dehydrogenase: V2W31_10400.
  3-Oxopropanoate => Acetyl-CoA. 3-Oxopropanoate + CoA + NADP+ <=> Acetyl-CoA + CO2 + NADPH + H+ (R00706, EC 1.2.1.18). Catalysed by malonate-semialdehyde dehydrogenase (acetylating) / methylmalonate-semialdehyde dehydrogenase: V2W31_10400.
  Oxaloacetate + Propanoyl-CoA <=> 2-Methylcitrate. 2-Methylcitrate + CoA <=> Propanoyl-CoA + Oxaloacetate + H2O (R00931, EC 2.3.3.5). Catalysed by 2-methylcitrate synthase: citZ (V2W31_16935).
  (Z)-But-2-ene-1,2,3-tricarboxylate <=> (2S,3R)-3-Hydroxybutane-1,2,3-tricarboxylate. (2S,3R)-3-Hydroxybutane-1,2,3-tricarboxylate <=> (Z)-But-2-ene-1,2,3-tricarboxylate + H2O (R04425, EC 4.2.1.99). Catalysed by aconitate hydratase A / 2-methylisocitrate dehydratase: acnA (V2W31_12045).
  (2S,3R)-3-Hydroxybutane-1,2,3-tricarboxylate <=> Succinate. (2S,3R)-3-Hydroxybutane-1,2,3-tricarboxylate <=> Pyruvate + Succinate (R00409, EC 4.1.3.30). Catalysed by isocitrate/methylisocitrate lyase: aceA (V2W31_01835).
  Propanoyl-CoA <=> Propionyladenylate. Propionyladenylate + CoA <=> AMP + Propanoyl-CoA (R00926, EC 6.2.1.1). Catalysed by acetyl-CoA synthetase: V2W31_17980, acsA (V2W31_18060).
  Propionyladenylate <=> Propanoate. ATP + Propanoate <=> Diphosphate + Propionyladenylate (R01354, EC 6.2.1.1). Catalysed by acetyl-CoA synthetase: V2W31_17980, acsA.
  Propanoyl phosphate <=> Propanoyl-CoA. Propanoyl-CoA + Orthophosphate <=> Propanoyl phosphate + CoA (R00921, EC 2.3.1.8). Catalysed by phosphate acetyltransferase: pta (V2W31_22340).
  Thiamin diphosphate + 2-Oxobutanoate => 2-(alpha-Hydroxypropyl)thiamine diphosphate. 2-Oxobutanoate + Thiamin diphosphate <=> 2-(alpha-Hydroxypropyl)thiamine diphosphate + CO2 (R10996, EC 1.2.4.4). Catalysed by 2-oxoisovalerate dehydrogenase E1 component subunit alpha: V2W31_14790; 2-oxoisovalerate dehydrogenase E1 component subunit beta: V2W31_02370, V2W31_14785.
  2-(alpha-Hydroxypropyl)thiamine diphosphate + Enzyme N6-(lipoyl)lysine <=> Enzyme N6-(S-propyldihydrolipoyl)lysine + Thiamin diphosphate (R10997, EC 1.2.4.4). Catalysed by 2-oxoisovalerate dehydrogenase E1 component subunit alpha: V2W31_14790; 2-oxoisovalerate dehydrogenase E1 component subunit beta: V2W31_02370, V2W31_14785.
  Enzyme N6-(S-propyldihydrolipoyl)lysine => Enzyme N6-(dihydrolipoyl)lysine + Propanoyl-CoA. Propanoyl-CoA + Enzyme N6-(dihydrolipoyl)lysine <=> CoA + Enzyme N6-(S-propyldihydrolipoyl)lysine (R10998, EC 2.3.1.168). Catalysed by 2-oxoisovalerate dehydrogenase E2 component (dihydrolipoyl transacylase): V2W31_14780.
  Enzyme N6-(dihydrolipoyl)lysine => Enzyme N6-(lipoyl)lysine. Enzyme N6-(dihydrolipoyl)lysine + NAD+ <=> Enzyme N6-(lipoyl)lysine + NADH + H+ (R07618, EC 1.8.1.4). Catalysed by dihydrolipoyl dehydrogenase: lpdA (V2W31_02380), lpdA (V2W31_09100), lpdA (V2W31_14795).
  Propanoate <=> Propanoyl phosphate. ATP + Propanoate <=> ADP + Propanoyl phosphate (R01353, EC 2.7.2.1). Catalysed by acetate kinase: V2W31_17930.
  beta-Alanine <=> 3-Oxopropanoate. beta-Alanine + 2-Oxoglutarate <=> 3-Oxopropanoate + L-Glutamate (R00908, EC 2.6.1.19). Catalysed by 4-aminobutyrate aminotransferase: V2W31_02545.
  Acetyl-CoA => Malonyl-CoA. ATP + Acetyl-CoA + HCO3- <=> ADP + Orthophosphate + Malonyl-CoA (R00742, EC 6.4.1.2). Catalysed by acetyl-CoA carboxylase, biotin carboxylase subunit: V2W31_09395, accC (V2W31_14900); acetyl-CoA carboxylase carboxyl transferase subunit alpha: accA (V2W31_16965); acetyl-CoA carboxylase carboxyl transferase subunit beta: accD (V2W31_16970); acetyl-CoA carboxylase biotin carboxyl carrier protein: V2W31_09400, accB (V2W31_14905).
  (S)-Methylmalonate semialdehyde => Propanoyl-CoA. (S)-Methylmalonate semialdehyde + CoA + NAD+ <=> Propanoyl-CoA + CO2 + NADH + H+ (R00935, EC 1.2.1.27). Catalysed by malonate-semialdehyde dehydrogenase (acetylating) / methylmalonate-semialdehyde dehydrogenase: V2W31_10400.
  Succinate <=> Succinyl-CoA. ATP + Succinate + CoA <=> ADP + Orthophosphate + Succinyl-CoA (R00405, EC 6.2.1.5). Catalysed by succinyl-CoA synthetase alpha subunit: sucD (V2W31_09850); succinyl-CoA synthetase beta subunit: sucC (V2W31_09845).
  2-Hydroxybutanoic acid <=> 2-Oxobutanoate. 2-Hydroxybutanoic acid + NAD+ <=> 2-Oxobutanoate + NADH + H+ (R01000, EC 1.1.1.27). Catalysed by L-lactate dehydrogenase: V2W31_07000.
  Glycerone phosphate => Methylglyoxal. Glycerone phosphate <=> Methylglyoxal + Orthophosphate (R01016, EC 4.2.3.3). Catalysed by methylglyoxal synthase: mgsA (V2W31_14020).
  (S)-Lactaldehyde <=> Methylglyoxal. (S)-Lactaldehyde + NADP+ <=> Methylglyoxal + NADPH + H+ (R02260, EC 1.1.1.283). Catalysed by methylglyoxal/glyoxal reductase: V2W31_05715, V2W31_07085.
